phaeogem Fistulifera solaris: phosphopantothenate biosynthesis I
Organism: Fistulifera solaris
4 reactions and 16 genes.

1. 3-methyl-2-oxobutanoate hydroxymethyltransferase
   a 5,10-methylenetetrahydrofolate + 3-methyl-2-oxobutanoate + H2O <-> 2-dehydropantoate + a tetrahydrofolate  (cytosol)
   Genes: (FisN_24Lh112 and FisN_24Hh112) or (FisN_8Lh216 and FisN_8Hh216)

2. 2-dehydropantoate 2-reductase
   2-dehydropantoate + NADPH + H+ -> NADP+ + (R)-pantoate  (cytosol)
   Genes: (FisN_2Lh127 and FisN_2Hh127) or (FisN_24Lh039 and FisN_24Hh039) or (FisN_30Lh027 and FisN_30Hh027)

3. pantoate--beta-alanine ligase
   β-alanine + (R)-pantoate + ATP -> H+ + (R)-pantothenate + diphosphate + AMP  (cytosol)
   Genes: FisN_8Lh216 and FisN_8Hh216

4. type III pantothenate kinase
   ATP + (R)-pantothenate -> H+ + (R)-4'-phosphopantothenate + ADP  (cytosol)
   Genes: (FisN_2Hh343 and FisN_2Lh343) or (FisN_2Lh423 and FisN_2Hh423) or (FisN_2Lh426 and FisN_2Hh426)